Riboflavin biosynthesis in Candidatus Endolissoclinum faulkneri L5

Class: Cofactor biosynthesis. Proteins placed by automatic annotation (unreviewed entries).

Sub-pathway: 2-hydroxy-3-oxobutyl phosphate from D-ribulose 5-phosphate
Step 1 of 1: 3,4-dihydroxy-2-butanone-4-phosphate synthase (EC 4.1.99.12). Genes: ribAB (P856_482, V9TWM6)
  D-ribulose 5-phosphate = (2S)-2-hydroxy-3-oxobutyl phosphate + formate + H(+) [RHEA:18457]

Sub-pathway: 5-amino-6-(D-ribitylamino)uracil from GTP
Step 1 of 4: GTP cyclohydrolase II (EC 3.5.4.25). Genes: ribA (P856_305, V9TTN7)
  GTP + 4 H2O = 2,5-diamino-6-hydroxy-4-(5-phosphoribosylamino)-pyrimidine + formate + 2 phosphate + 3 H(+) [RHEA:23704]
Step 2 of 4: diaminohydroxyphosphoribosylaminopyrimidine deaminase (EC 3.5.4.26); 5-amino-6-(5-phosphoribosylamino)uracil reductase (EC 1.1.1.193). Genes: ribD (P856_480, V9TVJ1)
  2,5-diamino-6-hydroxy-4-(5-phosphoribosylamino)-pyrimidine + H2O + H(+) = 5-amino-6-(5-phospho-D-ribosylamino)uracil + NH4(+) [RHEA:21868]
  5-amino-6-(5-phospho-D-ribitylamino)uracil + NADP(+) = 5-amino-6-(5-phospho-D-ribosylamino)uracil + NADPH + H(+) [RHEA:17845]

Sub-pathway: riboflavin from 2-hydroxy-3-oxobutyl phosphate and 5-amino-6-(D-ribitylamino)uracil
Step 1 of 2: 6,7-dimethyl-8-ribityllumazine synthase (EC 2.5.1.78). Genes: ribH (P856_483, V9TT06)
  (2S)-2-hydroxy-3-oxobutyl phosphate + 5-amino-6-(D-ribitylamino)uracil = 6,7-dimethyl-8-(1-D-ribityl)lumazine + phosphate + 2 H2O + H(+) [RHEA:26152]
